Organism: Oropetium thomaeum
Source: OthomaeumCyc enzyme list, placed on PMN pathways by enzyme name (computationally predicted pathway/genome database)

Steps:
1. stachyose + H2O => raffinose + α-D-galactopyranose (EC 3.2.1.22)
   no enzyme is linked to this step in the database
2. raffinose + H2O => α-D-galactopyranose + sucrose (EC 3.2.1)
   no enzyme is linked to this step in the database
3. α-D-galactopyranose + ATP => H+ + α-D-galactose 1-phosphate + ADP (EC 2.7.1.6)
   enzyme: galactokinase, encoded by Oropetium_20150105_24805
   follows step 4
4. H+ + α-D-galactose 1-phosphate + UTP => UDP-α-D-galactose + diphosphate (EC 2.7.7.10, 2.7.7.64)
   enzyme: UDP-galactose pyrophosphorylase, encoded by Oropetium_20150105_09549, Oropetium_20150105_16288
   follows step 5
5. UDP-α-D-galactose <=> UDP-α-D-glucose (EC 5.1.3.2)
   enzyme: UDP-glucose 4-epimerase, encoded by Oropetium_20150105_06138, Oropetium_20150105_02429, Oropetium_20150105_04083, Oropetium_20150105_06743, Oropetium_20150105_06615, Oropetium_20150105_06614
6. UDP-α-D-glucose + α-D-galactose 1-phosphate => UDP-α-D-galactose + α-D-glucopyranose 1-phosphate (EC 2.7.7.12)
   no enzyme is linked to this step in the database
   follows step 3
7. α-D-glucopyranose 1-phosphate + UTP + H+ <=> UDP-α-D-glucose + diphosphate (EC 2.7.7.64, 2.7.7.9)
   no enzyme is linked to this step in the database
   follows step 5, 3

Genes (9): Oropetium_20150105_24805, Oropetium_20150105_09549, Oropetium_20150105_16288, Oropetium_20150105_06138, Oropetium_20150105_02429, Oropetium_20150105_04083, Oropetium_20150105_06743, Oropetium_20150105_06615, Oropetium_20150105_06614

The pathway described above is: stachyose degradation

Identifier: PWY-6527
Pathway class: Sugar Degradation
Evidence in the reference record: computational

Summary (from the reference record of this pathway):
Translocation of raffinose and stachyose is pronounced in members of the Cucurbitaceae family. One of the photosynthetic products in Cucurbitaceae is translocated as raffinose and stachyose [PMID 12943544]. Galactose metabolism in fruits is poorly understood as compared to sucrose metabolism, Cucurbitaceae plants are excellent models to elucidate the various pathways of galactose metabolism, particularly those involved in fruit ripening [PMID 16829585]. This pathway describes the degradation of stachyose and raffinose and recruitment of α-D-galactose into the fruit sink where a series of enzymes phosphorylate them. Free galactose is not present in the sink tissues. The raffinose and stachyose oligosaccharides are first subjected to α-galactosidase activity, which release free galactose into the sink tissue. The pathway begins by the hydrolytic removal of α-D-galactose and is translocated into the fruit sink [PMID 16662141].
